Tricarboxylic acid cycle in Desulfitobacterium metallireducens DSM 15288

Class: Carbohydrate metabolism. Proteins placed by automatic annotation (unreviewed entries).

Sub-pathway: isocitrate from oxaloacetate
Step 1 of 2: citrate synthase (unknown stereospecificity) (EC 2.3.3.16); citrate (Si)-synthase (EC 2.3.3.1). Genes: DESME_08325 (W0E8I9)
  oxaloacetate + acetyl-CoA + H2O = citrate + CoA + H(+) [RHEA:16845]

Not placed at a step:
Other members. Genes: DESME_02895 (W0E5T9), DESME_06080 (W0ECA0)
